Insect hormone biosynthesis - Argiope bruennichi (wasp spider)
KEGG pathway abru00981
Organism: Argiope bruennichi (wasp spider) (Eukaryotes > Animals > other Arthropods > Chelicerates)
Derived from the reference map by orthology, which does not show that the pathway is active here.
Class: Metabolism > Metabolism of terpenoids and polyketides

[Molting hormone biosynthesis, insects, 2,22,25-trideoxyecdysone => ecdysone => 20-hydroxyecdysone (module M01013, partly present)]
(1) 2,22,25-Trideoxyecdysone => 2,22-Dideoxyecdysone. Reaction R08133. No gene is listed for this step.
(2) 2,22-Dideoxyecdysone => 2-Deoxyecdysone. 2,22-Dideoxyecdysone + Oxygen + 2 Reduced adrenal ferredoxin + 2 H+ <=> 2-Deoxyecdysone + 2 Oxidized adrenal ferredoxin + H2O (R08134, EC 1.14.15.44). Catalysed by 3-dehydro-2,22-dideoxyecdysone 22-hydroxylase: 129984310, 129988671, 129965503, 129981265.
(3) 2-Deoxyecdysone <=> Ecdysone (R08135, EC 1.14.-.-). Catalysed by ecdysteroid 2-hydroxylase: sad (129972360).
(4) Ecdysone => 20-Hydroxyecdysone. Ecdysone + Reduced acceptor + Oxygen <=> 20-Hydroxyecdysone + Acceptor + H2O (R02374, EC 1.14.99.22). Catalysed by ecdysone 20-monooxygenase: 129972910.

[Further reactions]
2-trans,6-trans-Farnesal => Farnesoic acid. 2-trans,6-trans-Farnesal + NAD+ + H2O <=> Farnesoic acid + NADH + H+ (R08146, EC 1.2.1.3). Catalysed by aldehyde dehydrogenase (NAD+): 129966167, 129963712, 129964992.
Farnesoic acid => Methyl farnesoate. Farnesoic acid + S-Adenosyl-L-methionine <=> Methyl farnesoate + S-Adenosyl-L-homocysteine (R08147, EC 2.1.1.325). Catalysed by juvenile hormone-III synthase: 129983704, 129988789, 129988919, 129971823, 129972248, 129972378, 129972738, 129975350, 129975992, 129976036, 129976058, 129976154, 129976196, 129976349, 129976367, 129976384, 129976389, 129976409, 129963743, 129976683.
Juvenile hormone III acid => Juvenile hormone III. Juvenile hormone III acid + S-Adenosyl-L-methionine <=> Juvenile hormone III + S-Adenosyl-L-homocysteine (R08151, EC 2.1.1.325). Catalysed by juvenile hormone-III synthase: 129983704, 129988789, 129988919, 129971823, 129972248, 129972378, 129972738, 129975350, 129975992, 129976036, 129976058, 129976154, 129976196, 129976349, 129976367, 129976384, 129976389, 129976409, 129963743, 129976683.
20-Hydroxyecdysone <=> 20,26-Dihydroxyecdysone (R08143, EC 1.14.-.-). Catalysed by 26-hydroxylase: 129958740, 129971105, 129971260, 129971261, 129972878, 129973318.
Cholesterol => 7-Dehydrocholesterol. Cholesterol + Oxygen + NADH + H+ <=> 7-Dehydrocholesterol + NAD+ + 2 H2O (R11007, EC 1.14.19.21). Catalysed by cholesterol 7-desaturase: nvd (129957125).
7-Dehydrocholesterol <=> 14alpha-Hydroxy-5beta-cholest-7-ene-3,6-dione (R08132). Catalysed by cytochrome P450 family 307 subfamily A: 129954523.
2,22-Dideoxy-3-dehydroecdysone => 3-Dehydro-2-deoxyecdysone. 2,22-Dideoxy-3-dehydroecdysone + Oxygen + 2 Reduced adrenal ferredoxin + 2 H+ <=> 3-Dehydro-2-deoxyecdysone + 2 Oxidized adrenal ferredoxin + H2O (R08138, EC 1.14.15.44). Catalysed by 3-dehydro-2,22-dideoxyecdysone 22-hydroxylase: 129984310, 129988671, 129965503, 129981265.
3-Dehydro-2-deoxyecdysone <=> 3-Dehydroecdysone (R08139, EC 1.14.-.-). Catalysed by ecdysteroid 2-hydroxylase: sad.
Cholesterol => 7-Dehydrocholesterol. Cholesterol + Oxygen + NADPH + H+ <=> 7-Dehydrocholesterol + NADP+ + 2 H2O (R11008, EC 1.14.19.21). Catalysed by cholesterol 7-desaturase: nvd.
